AGORA2 Neisseria elongata subsp glycolytica ATCC 29315: Lipopolysaccharide biosynthesis
Organism: Neisseria elongata subsp glycolytica ATCC 29315
30 reactions and 21 genes.
Reactions are grouped by the subsystem they have in other AGORA2 strains.

- D-Arabinose 5-phosphate + H2O + Phosphoenolpyruvate <-> 3-Deoxy-D-manno-octulosonate 8-phosphate + phosphate in the cytoplasm. 3-deoxy-D-manno-octulosonic-acid 8-phosphate synthease, reversible (EC 2.5.1.55), encoded by g.2182.peg.652.
- H2O + 3-Deoxy-D-manno-octulosonate 8-phosphate -> 3-Deoxy-D-manno-2-octulosonate + phosphate in the cytoplasm. 3-deoxy-manno-octulosonate-8-phosphatase (EC 3.1.3.45), encoded by g.2182.peg.249.
- CTP + 3-Deoxy-D-manno-2-octulosonate -> CMP-3-deoxy-D-manno-octulosonate + Diphosphate in the cytoplasm. 3-deoxy-manno-octulosonate cytidylyltransferase (EC 2.7.7.38), encoded by g.2182.peg.1614 or g.2182.peg.1206 or g.2182.peg.1403.
- CMP-3-deoxy-D-manno-octulosonate + KDO-lipid IV(A) <-> CMP + H+ + KDO(2)-lipid IV(A) in the cytoplasm. 3-deoxy-D-manno-octulosonic acid transferase (EC 2.4.99.13), encoded by g.2182.peg.389.
- Dodecanoyl-ACP (n-C12:0ACP) + KDO(2)-lipid IV(A) -> acyl carrier protein + KDO(2)-lipid IV(A) with laurate in the cytoplasm. Endotoxin Synthesis (lauroyl transferase) (EC 2.3.1.-), encoded by g.2182.peg.1391 or g.2182.peg.1072.
- KDO(2)-lipid IV(A) with laurate + Myristoyl-ACP (n-C14:0ACP) -> acyl carrier protein + KDO(2)-lipid (A) in the cytoplasm. Endotoxin Synthesis (myristoyl transferase) (EC 2.3.1.-), no gene assigned.
- ADP-L-glycero-D-manno-heptose + KDO(2)-lipid (A) -> ADP + H+ + heptosyl-kdo2-lipidA in the cytoplasm. heptosyltransferase I (LPS core synthesis) (EC 2.4.1.-), encoded by g.2182.peg.1960 or g.2182.peg.1989.
- ADP-L-glycero-D-manno-heptose + heptosyl-kdo2-lipidA -> ADP + H+ + heptosyl-heptosyl-kdo2-lipidA in the cytoplasm. heptosyltransferase II (LPS core synthesis) (EC 2.4.1.-), encoded by g.2182.peg.2386.
- ATP + heptosyl-heptosyl-kdo2-lipidA -> ADP + H+ + phospho-heptosyl-heptosyl-kdo2-lipidA in the cytoplasm. LPS heptose kinase I (LPS core synthesis) (EC 2.7.1.166), no gene assigned.
- ADP-L-glycero-D-manno-heptose + phospho-heptosyl-heptosyl-kdo2-lipidA -> ADP + H+ + heptosyl-phospho-heptosyl-heptosyl-kdo2-lipidA in the cytoplasm. heptosyltransferase III (LPS core synthesis) (EC 2.4.1.-), encoded by g.2182.peg.21.
- ATP + heptosyl-phospho-heptosyl-heptosyl-kdo2-lipidA -> ADP + H+ + phospho-heptosyl-phospho-heptosyl-heptosyl-kdo2-lipidA in the cytoplasm. LPS heptose kinase II (LPS core synthesis) (EC 2.7.1.167), no gene assigned.
- CMP-3-deoxy-D-manno-octulosonate + phospho-heptosyl-phospho-heptosyl-heptosyl-kdo2-lipidA -> CMP + H+ + kdo-phospho-heptosyl-phospho-heptosyl-heptosyl-kdo2-lipidA in the cytoplasm. 3-deoxy-D-manno-octulosonic acid transferase III (LPS core biosynthesis) (EC 2.4.99.12), no gene assigned.
- dTDP-L-rhamnose + kdo-phospho-heptosyl-phospho-heptosyl-heptosyl-kdo2-lipidA -> dTDP + H+ + inner core oligosaccharide lipid A (E coli) in the cytoplasm. rhamnosyltransferase I (LPS core biosynthesis) (EC 2.4.1.-), no gene assigned.
- inner core oligosaccharide lipid A (E coli) + UDPglucose -> glucosyl-inner core oligosaccharide lipid A + H+ + UDP in the cytoplasm. glucosyltransferase I (LPS core synthesis) (EC 2.4.1.-), no gene assigned.
- glucosyl-inner core oligosaccharide lipid A + UDPglucose -> galactosyl-glucosyl-inner core oligosaccharide lipid A + H+ + UDP in the cytoplasm. galactosyltransferase I (LPS core synthesis) (EC 2.4.1.-), no gene assigned.
- galactosyl-glucosyl-inner core oligosaccharide lipid A + UDPglucose -> glucosyl-galactosyl-glucosyl-inner core oligosaccharide lipid A + H+ + UDP in the cytoplasm. glucosyltransferase II (LPS core synthesis) (EC 2.4.1.-), no gene assigned.
- glucosyl-galactosyl-glucosyl-inner core oligosaccharide lipid A + UDPglucose -> glucosyl-glucosyl-galactosyl-glucosyl-inner core oligosaccharide lipid A + H+ + UDP in the cytoplasm. glucosyltransferase III (LPS core synthesis) (EC 2.4.1.-), no gene assigned.
- ADP-L-glycero-D-manno-heptose + glucosyl-glucosyl-galactosyl-glucosyl-inner core oligosaccharide lipid A -> ADP + core oligosaccharide lipid A + H+ in the cytoplasm. heptosyltransferase IV (LPS core synthesis) (EC 2.4.1.56), no gene assigned.
- CMP-3-deoxy-D-manno-octulosonate + 2,3,23-Tetrakis(beta-hydroxymyristoyl)-D-glucosaminyl-1,6-beta-D-glucosamine 1,4-bisphosphate -> CMP + H+ + KDO-lipid IV(A) in the cytoplasm. 3-deoxy-D-manno-octulosonic acid transferase (EC 2.4.99.12), encoded by g.2182.peg.389.
- Sedoheptulose 7-phosphate <-> D-Glycero-D-manno-heptose 7-phosphate in the cytoplasm. sedoheptulose 7-phosphate isomerase (reversible) (EC 5.3.1.-), no gene assigned.
- ATP + D-Glycero-D-manno-heptose 7-phosphate -> ADP + D-Glycero-D-manno-heptose 1,7-bisphosphate + H+ in the cytoplasm. D-glycero-D-manno-heptose 7-phosphate kinase (EC 2.7.1.167, 2.7.7.70), no gene assigned.
- D-Glycero-D-manno-heptose 1,7-bisphosphate + H2O -> D-Glycero-D-manno-heptose 1-phosphate + phosphate in the cytoplasm. D-glycero-D-manno-heptose 1,7-bisphosphate phosphatase (EC 3.1.3.82, 3.1.3.83), encoded by g.2182.peg.1402.
- ATP + D-Glycero-D-manno-heptose 1-phosphate + H+ -> ADP-D-glycero-D-manno-heptose + Diphosphate in the cytoplasm. D-glycero-D-manno-hepose 1-phosphate adenyltransferase (EC 2.7.1.167, 2.7.7.70), no gene assigned.
- ADP-D-glycero-D-manno-heptose -> ADP-L-glycero-D-manno-heptose in the cytoplasm. ADP-D-glycero-D-manno-heptose epimerase (EC 5.1.3.20), encoded by g.2182.peg.1378.
- dTDP-4-dehydro-6-deoxy-L-mannose(2-) + H+ + NADPH <-> dTDP-L-rhamnose + NADP+ in the cytoplasm. dTDP-4-dehydrorhamnose reductase, reversible (EC 1.1.1.133), encoded by g.2182.peg.1811 or g.2182.peg.2625 or g.2182.peg.1811 or g.2182.peg.2625.
- H2O + UDP-3-O-(3-hydroxytetradecanoyl)-N-acetylglucosamine -> Acetate + UDP-3-O-(3-hydroxytetradecanoyl)-D-glucosamine in the cytoplasm. UDP-3-O-acetylglucosamine deacetylase (EC 3.5.1.108), encoded by g.2182.peg.1845.
- (R)-3-Hydroxytetradecanoyl-[acyl-carrier protein] + UDP-3-O-(3-hydroxytetradecanoyl)-D-glucosamine -> acyl carrier protein + H+ + UDP-2,3-bis(3-hydroxytetradecanoyl)glucosamine in the cytoplasm. UDP-3-O-(3-hydroxymyristoyl)glucosamine acyltransferase (EC 2.3.1.191), encoded by g.2182.peg.1352.
- 2,3-Bis(3-hydroxytetradecanoyl)-beta-D-glucosaminyl 1-phosphate + UDP-2,3-bis(3-hydroxytetradecanoyl)glucosamine -> H+ + Lipid A Disaccharide + UDP in the cytoplasm. Lipid A disaccaride synthase (EC 2.4.1.182), encoded by g.2182.peg.969.
- ATP + Lipid A Disaccharide -> ADP + H+ + 2,3,23-Tetrakis(beta-hydroxymyristoyl)-D-glucosaminyl-1,6-beta-D-glucosamine 1,4-bisphosphate in the cytoplasm. Tetraacyldisaccharide 4kinase (EC 2.7.1.130), encoded by g.2182.peg.1248.
- H2O + UDP-2,3-bis(3-hydroxytetradecanoyl)glucosamine -> 2 H+ + 2,3-Bis(3-hydroxytetradecanoyl)-beta-D-glucosaminyl 1-phosphate + UMP in the cytoplasm. UDP-sugar hydrolase (EC 3.6.1.45), encoded by g.2182.peg.1082.

Genes: g.2182.peg.1378, g.2182.peg.389, g.2182.peg.1391, g.2182.peg.1072, g.2182.peg.1402, g.2182.peg.1960, g.2182.peg.1989, g.2182.peg.2386, g.2182.peg.21, g.2182.peg.1614, g.2182.peg.1206, g.2182.peg.1403, g.2182.peg.249, g.2182.peg.652, g.2182.peg.969, g.2182.peg.1811, g.2182.peg.2625, g.2182.peg.1248, g.2182.peg.1352, g.2182.peg.1845, g.2182.peg.1082